L-threonine biosynthesis in Maribrevibacterium harenarium

Class: Amino-acid biosynthesis. Proteins placed by automatic annotation (unreviewed entries).

Sub-pathway: L-threonine from L-aspartate
Step 1 of 5: aspartate kinase (EC 2.7.2.4). Genes: FJM67_16045 (A0A501WDP6)
  L-aspartate + ATP = 4-phospho-L-aspartate + ADP [RHEA:23776]
Step 2 of 5: aspartate-semialdehyde dehydrogenase (EC 1.2.1.11). Genes: asd (FJM67_01205, A0A501X5H7)
  L-aspartate 4-semialdehyde + phosphate + NADP(+) = 4-phospho-L-aspartate + NADPH + H(+) [RHEA:24284]
Step 3 of 5: homoserine dehydrogenase (EC 1.1.1.3). Genes: FJM67_10085 (A0A501WN89)
  L-homoserine + NAD(+) = L-aspartate 4-semialdehyde + NADH + H(+) [RHEA:15757]
Step 4 of 5: homoserine kinase (EC 2.7.1.39). Genes: thrB (FJM67_14020, A0A501WGK5)
  L-homoserine + ATP = O-phospho-L-homoserine + ADP + H(+) [RHEA:13985]
Step 5 of 5: threonine synthase (EC 4.2.3.1). Genes: FJM67_10090 (A0A501WRA3)
  O-phospho-L-homoserine + H2O = L-threonine + phosphate [RHEA:10840]
